Organism: Methanofollis liminatans DSM 4140. Proteins placed by automatic annotation (unreviewed entries).

Sub-pathway: FAD from FMN
Step 1 of 1: FAD synthase (EC 2.7.7.2). Genes: ribL (Metli_0014, J1KZ49)
  FMN + ATP + H(+) = FAD + diphosphate [RHEA:17237]

Pathway: FAD biosynthesis (cofactor biosynthesis) in Methanofollis liminatans DSM 4140.
